Propanoyl-CoA degradation in Sphingomonas yantingensis

Class: Metabolic intermediate metabolism. Proteins placed by automatic annotation (unreviewed entries).

Sub-pathway: succinyl-CoA from propanoyl-CoA
Step 1 of 3: propionyl-CoA carboxylase (EC 6.4.1.3). Genes: FHR19_000501 (A0A7W9AMT5)
  propanoyl-CoA + hydrogencarbonate + ATP = (S)-methylmalonyl-CoA + ADP + phosphate + H(+) [RHEA:23720]
